Pathway: Isoquinoline alkaloid biosynthesis - Theobroma cacao (cacao)
KEGG pathway tcc00950
Organism: Theobroma cacao (cacao) (Eukaryotes > Plants > Eudicots > Mallow family)
Derived from the reference map by orthology, which does not show that the pathway is active here.
Class: Metabolism > Biosynthesis of other secondary metabolites

Isoquinoline alkaloids are tyrosine-derived plant alkaloids with an isoquinoline skeleton. Among them benzylisoquinoline alkaloids form an important group with potent pharmacological activity, including analgesic compounds of morphine and codeine, and anti-infective agents of berberine, palmatine, and magnoflorine. Biosynthesis of isoquinoline alkaloids proceeds via decarboxylation of tyrosine or DOPA to yield dopamine, which together with 4-hydroxyphenylacetaldehyde, an aldehyde derived from tyrosine, is converted to reticuline, an important precursor of various benzylisoquinoline alkaloids.

[Reactions]
- Dopamine => 3,4-Dihydroxyphenylacetaldehyde. Dopamine + H2O + Oxygen <=> 3,4-Dihydroxyphenylacetaldehyde + Ammonia + Hydrogen peroxide (R04300, EC 1.4.3.21). Catalysed by primary-amine oxidase: LOC18602967 (18602967), LOC18602968 (18602968), LOC18602973 (18602973), LOC18602974 (18602974), LOC18603984 (18603984), LOC18606349 (18606349), LOC18606350 (18606350), LOC18609545 (18609545).
- L-Tyrosine => 3,4-Dihydroxy-L-phenylalanine. Oxygen + 2 L-Tyrosine <=> 2 3,4-Dihydroxy-L-phenylalanine (R00031, EC 1.10.3.1). Catalysed by polyphenol oxidase: 18596894, 18596895, 18596896, 18596897, 18596899, 18607763.
- 3,4-Dihydroxy-L-phenylalanine => Dopamine. 3,4-Dihydroxy-L-phenylalanine <=> Dopamine + CO2 (R02080, EC 4.1.1.28). Catalysed by aromatic-L-amino-acid/L-tryptophan decarboxylase: 18599967, 18599968, 18607061, 18607063, 18608593, AAS (18613049).
- L-Tyrosine => 3-(4-Hydroxyphenyl)pyruvate. L-Tyrosine + 2-Oxoglutarate <=> 3-(4-Hydroxyphenyl)pyruvate + L-Glutamate (R00734, EC 2.6.1.1, 2.6.1.5). Catalysed by aspartate aminotransferase, chloroplastic: ASP5 (18587732); tyrosine aminotransferase: TAT7 (18594061), 18608750, 18608751, 18608756; aspartate aminotransferase, cytoplasmic: ASP3 (18587936), 18587937, 18588579; aspartate aminotransferase, mitochondrial: ASP1 (18612074); bifunctional aspartate aminotransferase and glutamate/aspartate-prephenate aminotransferase: AAT (18611614).
- L-Tyrosine => Tyramine. L-Tyrosine <=> Tyramine + CO2 (R00736, EC 4.1.1.28). Catalysed by aromatic-L-amino-acid/L-tryptophan decarboxylase: 18599967, 18599968, 18607061, 18607063, 18608593, AAS.

[Compounds on the reference map, across all species]
L-Tyrosine; 3,4-Dihydroxy-L-phenylalanine; Tyramine; Berberine; 4-Coumarate; 3-(4-Hydroxyphenyl)pyruvate; Morphine; Morphinone; Columbamine; Secologanin; (S)-Reticuline; (S)-Scoulerine; Allocryptopine; Tetrahydropalmatine; (S)-cis-N-Methylcanadine; (S)-Norlaudanosoline; (S)-Canadine; Dopamine; 4-Hydroxyphenylacetaldehyde; 3,4-Dihydroxyphenylacetaldehyde; Isocorypalmine; (S)-Cheilanthifoline; Stylopine; (S)-N-Methylcoclaurine; Berbamunine; (R)-Reticuline; Salutaridine; Protopine; 6-Hydroxyprotopine; Dihydrosanguinarine; 12-Hydroxydihydrochelirubine; Dihydrochelirubine; 3'-Hydroxy-N-methyl-(S)-coclaurine; Salutaridinol; (R)-N-Methylcoclaurine; 10-Hydroxydihydrosanguinarine; Palmatine; Dihydromacarpine; 7-O-Acetylsalutaridinol; (S)-Norcoclaurine; (S)-Coclaurine; Sanguinarine; (S)-cis-N-Methylstylopine; Macarpine; 1,2-Dehydroreticuline; Codeinone; Neopinone; Thebaine; Codeine; Oripavine; Chelirubine; Guattegaumerine; 2'-Norberbamunine; (R)-Norreticuline; (S)-6-O-Methylnorlaudanosoline; (S)-Nororientaline; (S)-Norreticuline; Papaverine; Mescaline; Deacetylisoipecoside; Deacetylipecoside; Tubocurarine; Colchicine; Caranine; Galanthamine; Haemanthamine; Lycorine; Tubulosine; Alangimarckine; Alangiside; Ankorine; Cephaeline; Emetine; Ipecoside; (S)-Isoboldine; Magnoflorine; alpha-Narcotine; Narcotoline; (+)-Tetrandrine; Demecolcine; Demethylalangiside; Demethylisoalangiside; Isoalangiside; Protoemetine; Deoxytubulosine; (R)-Canadine; Crinine; Norgalanthamine; (-)-8-Demethylmaritidine; Vittatine; Anhalamine; Corydaline; 3,4-Dihydroxybenzaldehyde; Norbelladine; 4'-O-Methylnorbelladine; N-Demethylnarwedine; Anhalonidine; Anhalonine; 4-Hydroxydihydrocinnamaldehyde; (S)-Autumnaline; Isoandrocymbine; O-Methylandrocymbine; N-Formyldemecolcine; Deacetylcolchicine; Floramultine; Kreysigine; (S)-Corytuberine; Laudanine; Narcotine hemiacetal; Papaveroxine; (4aS,10bR)-Noroxomaritidine; (4aR,10bS)-Noroxomaritidine; 6-O-Methyldeacetylisoipecoside; 6-O-Methyl-N-deacetylisoipecoside aglycon; 7'-O-Demethylcephaeline; (S)-1-Hydroxy-cis-N-methylcanadine; (13S,14R)-1,13-Dihydroxy-cis-N-methylcanadine; (13S,14R)-13-O-Acetyl-1-hydroxy-cis-N-methylcanadine; (13S,14R)-13-O-Acetyl-1,8-dihydroxy-cis-N-methylcanadine; 4'-O-Desmethyl-3-O-acetylpapaveroxine; 3-O-Acetylpapaveroxine; 4'-O-Desmethylpapaveroxine; Narcotoline hemiacetal; (S)-Norlaudanine; (S)-Tetrahydropapaverine; Noroxopluviine; Norcraugsodine; (4aR,10bS)-Normaritidine; Elwesine; Maritinamine; Ipecoside aglycone

[Related pathways]
- Tyrosine metabolism; Phenylalanine metabolism; Phenylalanine, tyrosine and tryptophan biosynthesis; Monoterpenoid biosynthesis
